# Fructose and mannose metabolism - Anaerostipes hadrus
KEGG pathway bprl00051
Organism: Anaerostipes hadrus (Prokaryotes > Bacteria > Clostridia > Anaerostipes)
Projected from a reference pathway through KEGG orthologs, so not all of it need apply to this organism.
Class: Metabolism > Carbohydrate metabolism

Reactions:
  D-Fructose 6-phosphate <=> D-Mannose 6-phosphate. D-Mannose 6-phosphate <=> D-Fructose 6-phosphate (R00772, EC 5.3.1.8). Catalysed by mannose-6-phosphate isomerase: CL2_18040.
  D-Fructose => D-Fructose 6-phosphate. ATP + D-Fructose <=> ADP + D-Fructose 6-phosphate (R00760, EC 2.7.1.4). Catalysed by fructokinase: CL2_16100.
  D-Fructose 6-phosphate => D-Fructose 1,6-bisphosphate. ATP + D-Fructose 6-phosphate <=> ADP + D-Fructose 1,6-bisphosphate (R00756, EC 2.7.1.11). Catalysed by 6-phosphofructokinase 1: CL2_21010; ATP-dependent phosphofructokinase / diphosphate-dependent phosphofructokinase: CL2_17970, CL2_19300.
  D-Fructose 1,6-bisphosphate => D-Fructose 6-phosphate. D-Fructose 1,6-bisphosphate + H2O <=> D-Fructose 6-phosphate + Orthophosphate (R00762, EC 3.1.3.11). Catalysed by fructose-1,6-bisphosphatase III: CL2_08320.
  D-Fructose 6-phosphate <=> D-Fructose 1,6-bisphosphate. Diphosphate + D-Fructose 6-phosphate <=> Orthophosphate + D-Fructose 1,6-bisphosphate (R00764, EC 2.7.1.90). Catalysed by ATP-dependent phosphofructokinase / diphosphate-dependent phosphofructokinase: CL2_17970, CL2_19300.
  D-Fructose 1,6-bisphosphate <=> D-Glyceraldehyde 3-phosphate. D-Fructose 1,6-bisphosphate <=> Glycerone phosphate + D-Glyceraldehyde 3-phosphate (R01068, EC 4.1.2.13). Catalysed by fructose-bisphosphate aldolase, class II: CL2_01640, CL2_02480, CL2_05180, CL2_05410, CL2_08810, CL2_16270, CL2_19910, CL2_19920, CL2_22940.
  D-Glyceraldehyde 3-phosphate <=> Glycerone phosphate (R01015, EC 5.3.1.1). Catalysed by triosephosphate isomerase (TIM): CL2_29550.
  D-Fructose 1-phosphate <=> Glycerone phosphate + D-Glyceraldehyde (R02568, EC 4.1.2.13). Catalysed by fructose-bisphosphate aldolase, class II: CL2_01640, CL2_02480, CL2_05180, CL2_05410, CL2_08810, CL2_16270, CL2_19910, CL2_19920, CL2_22940.
  D-Fructose 1-phosphate => D-Fructose 1,6-bisphosphate. ATP + D-Fructose 1-phosphate <=> ADP + D-Fructose 1,6-bisphosphate (R13203, EC 2.7.1.56). Catalysed by 1-phosphofructokinase: CL2_01100.
  D-Fructose => D-Fructose 1-phosphate. Protein N(pi)-phospho-L-histidine + D-Fructose <=> Protein histidine + D-Fructose 1-phosphate (R03232, EC 2.7.1.202). Catalysed by fructose PTS system EIIA component: CL2_01650, CL2_02490, CL2_19880; fructose PTS system EIIB component: CL2_01660, CL2_02500, CL2_09360, CL2_19890; fructose PTS system EIIBC or EIIC component: CL2_01670, CL2_02510, CL2_19900, CL2_30920.
  D-Mannose => D-Mannose 6-phosphate. Protein N(pi)-phospho-L-histidine + D-Mannose <=> Protein histidine + D-Mannose 6-phosphate (R02630, EC 2.7.1.191). Catalysed by mannose PTS system EIIA component: CL2_08750; mannose PTS system EIIAB component: CL2_08760, CL2_18000; mannose PTS system EIIC component: CL2_18010; mannose PTS system EIID component: CL2_18020.
  Fructan => D-Fructose. Fructan(n+1) + H2O <=> D-Fructose + Fructan(n) (R00879, EC 3.2.1.80). Catalysed by fructan beta-fructosidase: CL2_27230.
  D-Sorbitol <=> D-Fructose. D-Sorbitol + NAD+ <=> D-Fructose + NADH + H+ (R00875, EC 1.1.1.14). Catalysed by L-iditol 2-dehydrogenase: CL2_08820, CL2_20610, CL2_27810.
  D-Sorbitol => Sorbitol 6-phosphate. Protein N(pi)-phospho-L-histidine + D-Sorbitol <=> Protein histidine + Sorbitol 6-phosphate (R05820, EC 2.7.1.198). Catalysed by glucitol/sorbitol PTS system EIIA component: CL2_08860, CL2_10460, CL2_16340; glucitol/sorbitol PTS system EIIB component: CL2_10450; glucitol/sorbitol PTS system EIIC component: CL2_10440.
  Sorbitol 6-phosphate <=> Sorbose 1-phosphate. Sorbitol 6-phosphate + NADP+ <=> Sorbose 1-phosphate + NADPH + H+ (R03234, EC 1.1.1.-). Catalysed by L-sorbose 1-phosphate reductase: CL2_02670, CL2_07340, CL2_15620, CL2_19320.
  Sorbitol 6-phosphate <=> D-Fructose 6-phosphate. Sorbitol 6-phosphate + NAD+ <=> D-Fructose 6-phosphate + NADH + H+ (R07133, EC 1.1.1.140). Catalysed by sorbitol-6-phosphate 2-dehydrogenase: CL2_07320, CL2_10410.
  D-Allose 6-phosphate <=> D-Allulose 6-phosphate (R09030, EC 5.3.1.6). Catalysed by ribose 5-phosphate isomerase B: CL2_01600, CL2_02550, CL2_22070.
  D-Allulose 6-phosphate <=> D-Fructose 6-phosphate (R09031, EC 5.1.3.-). Catalysed by D-allulose-6-phosphate 3-epimerase: CL2_20590.
  L-Sorbose => Sorbose 1-phosphate. Protein N(pi)-phospho-L-histidine + L-Sorbose <=> Protein histidine + Sorbose 1-phosphate (R04076, EC 2.7.1.206). Catalysed by sorbose PTS system EIIA component: CL2_07380; sorbose PTS system EIIB component: CL2_07370; sorbose PTS system EIIC component: CL2_07360; sorbose PTS system EIID component: CL2_07350.
  D-Mannitol 1-phosphate <=> D-Fructose 6-phosphate. D-Mannitol 1-phosphate + NAD+ <=> D-Fructose 6-phosphate + NADH + H+ (R00758, EC 1.1.1.17). Catalysed by mannitol-1-phosphate 5-dehydrogenase: CL2_01390, CL2_05470, CL2_12070.
  Mannitol => D-Mannitol 1-phosphate. Protein N(pi)-phospho-L-histidine + Mannitol <=> Protein histidine + D-Mannitol 1-phosphate (R02704, EC 2.7.1.197). Catalysed by mannitol PTS system EIIA component: CL2_01410; mannitol PTS system EIICBA or EIICB component: CL2_01400, CL2_12060, CL2_16470.

Compounds on the reference map, across all species:
D-Fructose 6-phosphate; D-Fructose; GDP-mannose; Glycerone phosphate; D-Glyceraldehyde 3-phosphate; D-Mannose; (S)-Lactate; L-Sorbose; alpha-D-Glucose; D-Mannose 6-phosphate; GDP-L-fucose; D-Fructose 1,6-bisphosphate; Mannitol; (S)-Lactaldehyde; Mannan; L-Rhamnose; D-Glyceraldehyde; D-Mannose 1-phosphate; D-Mannitol 1-phosphate; beta-D-Fructose 2,6-bisphosphate; D-Sorbitol; L-Rhamnulose; GDP-D-mannuronate; L-Fucose; D-Fructose 1-phosphate; Sorbitol 6-phosphate; L-Fuculose 1-phosphate; L-Rhamnulose 1-phosphate; GDP-4-dehydro-6-deoxy-D-mannose; Fructan; D-Allose; L-Fuconate; L-Fuculose; (Alginate)n; L-Rhamnonate; L-Rhamnofuranose; 1,4-beta-D-Mannan; Sorbose 1-phosphate; D-Allose 6-phosphate; GDP-6-deoxy-D-talose; L-Fucose 1-phosphate; L-Rhamnono-1,4-lactone; GDP-6-deoxy-D-mannose; beta-D-Fructose 2-phosphate; 2-Dehydro-3-deoxy-L-fuconate; 2-Dehydro-3-deoxy-L-rhamnonate; (beta-D-Mannuronate)n; Oligouronide with 4-deoxy-alpha-L-erythro-hex-4-enopyranuronosyl group; ADP-mannose; 2-(alpha-D-Mannosyl)-3-phosphoglycerate; 2-O-(alpha-D-Mannosyl)-D-glycerate; L-Fucono-1,5-lactone; D-Allulose 6-phosphate; 2,4-Diketo-3-deoxy-L-fuconate; alpha-L-Fucopyranose; beta-L-Fucopyranose

Related pathways:
  Glycolysis / Gluconeogenesis; Galactose metabolism; Ascorbate and aldarate metabolism; Amino sugar and nucleotide sugar metabolism; Pyruvate metabolism
